Novobiocin biosynthesis - Stenotrophomonas sp. KCTC 12332
KEGG pathway stek00401
Organism: Stenotrophomonas sp. KCTC 12332 (Prokaryotes > Bacteria > other Gammaproteobacteria > Stenotrophomonas)
Genes are placed on KEGG's reference pathway by orthology. The organism may not use every step.
Class: Metabolism > Biosynthesis of other secondary metabolites

Reactions
- L-Tyrosine <=> 3-(4-Hydroxyphenyl)pyruvate. L-Tyrosine + 2-Oxoglutarate <=> 3-(4-Hydroxyphenyl)pyruvate + L-Glutamate (R00734, EC 2.6.1.57, 2.6.1.9). Catalysed by histidinol-phosphate aminotransferase: AXG53_09510; aromatic-amino-acid transaminase: AXG53_17800.
- Prephenate => 3-(4-Hydroxyphenyl)pyruvate. Prephenate + NAD+ <=> 3-(4-Hydroxyphenyl)pyruvate + CO2 + NADH + H+ (R01728, EC 1.3.1.12). Catalysed by prephenate dehydrogenase: AXG53_01535.
